Riboflavin biosynthesis in Allomeiothermus silvanus DSM 9946

Class: Cofactor biosynthesis. Proteins placed by automatic annotation (unreviewed entries).

Sub-pathway: 2-hydroxy-3-oxobutyl phosphate from D-ribulose 5-phosphate
Step 1 of 1: 3,4-dihydroxy-2-butanone-4-phosphate synthase (EC 4.1.99.12); GTP cyclohydrolase II (EC 3.5.4.25). Genes: ribBA (Mesil_3464, D7BJB5)
  D-ribulose 5-phosphate = (2S)-2-hydroxy-3-oxobutyl phosphate + formate + H(+) [RHEA:18457]
  GTP + 4 H2O = 2,5-diamino-6-hydroxy-4-(5-phosphoribosylamino)-pyrimidine + formate + 2 phosphate + 3 H(+) [RHEA:23704]

Sub-pathway: 5-amino-6-(D-ribitylamino)uracil from GTP
Step 2 of 4: diaminohydroxyphosphoribosylaminopyrimidine deaminase (EC 3.5.4.26); 5-amino-6-(5-phosphoribosylamino)uracil reductase (EC 1.1.1.193). Genes: Mesil_3462 (D7BJB3)
  2,5-diamino-6-hydroxy-4-(5-phosphoribosylamino)-pyrimidine + H2O + H(+) = 5-amino-6-(5-phospho-D-ribosylamino)uracil + NH4(+) [RHEA:21868]
  5-amino-6-(5-phospho-D-ribitylamino)uracil + NADP(+) = 5-amino-6-(5-phospho-D-ribosylamino)uracil + NADPH + H(+) [RHEA:17845]

Sub-pathway: riboflavin from 2-hydroxy-3-oxobutyl phosphate and 5-amino-6-(D-ribitylamino)uracil
Step 1 of 2: 6,7-dimethyl-8-ribityllumazine synthase (EC 2.5.1.78). Genes: ribH (Mesil_3465, D7BJB6)
  (2S)-2-hydroxy-3-oxobutyl phosphate + 5-amino-6-(D-ribitylamino)uracil = 6,7-dimethyl-8-(1-D-ribityl)lumazine + phosphate + 2 H2O + H(+) [RHEA:26152]
